CMP-3-deoxy-D-manno-octulosonate biosynthesis in Sporomusa ovata

Class: Nucleotide-sugar biosynthesis. Proteins placed by automatic annotation (unreviewed entries).

Sub-pathway: CMP-3-deoxy-D-manno-octulosonate from 3-deoxy-D-manno-octulosonate and CTP
Step 1 of 1: 3-deoxy-manno-octulosonate cytidylyltransferase (EC 2.7.7.38). Genes: kdsB (SpAn4DRAFT_1548, A0A0U1KTZ5)
  3-deoxy-alpha-D-manno-oct-2-ulosonate + CTP = CMP-3-deoxy-beta-D-manno-octulosonate + diphosphate [RHEA:23448]
